Mismatch repair - Mucilaginibacter saanensis
KEGG pathway msae03430
Organism: Mucilaginibacter saanensis (Prokaryotes > Bacteria > Bacteroidota > Mucilaginibacter)
The steps and any description are KEGG's general ones. This genome's genes are matched to them by orthology.
Only part of this genome's gene assignments is listed here.
Class: Genetic Information Processing > Replication and repair

Genes
- dnaN (HDF21_03925): DNA polymerase III subunit beta [K02338; EC 2.7.7.7]
